MapMan bin: Protein homeostasis > ubiquitin-proteasome system > N-degron pathways > Arg/N-degron pathway > Arg/N-recognin activities > type-II-residues E3 ubiquitin ligase (PRT1)
Species: Chenopodium quinoa
Database: MapMan bin assignment (MapMan store resource 546)
Identifier: 19.2.1.2.2.2
Parent bin: Protein homeostasis > ubiquitin-proteasome system > N-degron pathways > Arg/N-degron pathway > Arg/N-recognin activities

Genes assigned to this bin (2):
- aur62008908-ra
- aur62031803-ra
